Chorismate biosynthesis in Thermosyntropha lipolytica DSM 11003

Class: Metabolic intermediate biosynthesis. Proteins placed by automatic annotation (unreviewed entries).

Sub-pathway: chorismate from D-erythrose 4-phosphate and phosphoenolpyruvate
Step 2 of 7: 3-dehydroquinate synthase (EC 4.2.3.4). Genes: aroB (SAMN02745221_00724, A0A1M5LPK3)
  7-phospho-2-dehydro-3-deoxy-D-arabino-heptonate = 3-dehydroquinate + phosphate [RHEA:21968]
Step 3 of 7: 3-dehydroquinate dehydratase (EC 4.2.1.10). Genes: aroQ (SAMN02745221_00699, A0A1M5LLS5)
  3-dehydroquinate = 3-dehydroshikimate + H2O [RHEA:21096]
Step 4 of 7: shikimate dehydrogenase (NADP(+)) (EC 1.1.1.25). Genes: aroE (SAMN02745221_00729, A0A1M5LPG3)
  shikimate + NADP(+) = 3-dehydroshikimate + NADPH + H(+) [RHEA:17737]
Step 5 of 7: shikimate kinase (EC 2.7.1.71). Genes: aroK (SAMN02745221_00725, A0A1M5LPA0)
  shikimate + ATP = 3-phosphoshikimate + ADP + H(+) [RHEA:13121]
Step 6 of 7: 3-phosphoshikimate 1-carboxyvinyltransferase (EC 2.5.1.19). Genes: aroA (SAMN02745221_01700, A0A1M5QA59)
  3-phosphoshikimate + phosphoenolpyruvate = 5-O-(1-carboxyvinyl)-3-phosphoshikimate + phosphate [RHEA:21256]
Step 7 of 7: chorismate synthase (EC 4.2.3.5). Genes: aroC (SAMN02745221_00726, A0A1M5LPA8)
  5-O-(1-carboxyvinyl)-3-phosphoshikimate = chorismate + phosphate [RHEA:21020]
